Clusters of the STRING functional association network
Organism: Hungatella hathewayi
Each line gives the genes, then the name.

CUN65615.1, CUN65679.1, ycjP_17, ugpA_14, cycB_2 -> Mixed, incl. GlcNAc-PI de-N-acetylase, and HAD superfamily
mdxE_1, ycjO_4, ycjP_10, kojP_1, CUN48707.1 -> Mixed, incl. Glycosyl hydrolase family 65, C-terminal domain , and Carbohydrate binding
btr_3, yehU_4, yesO_2, ugpA_7, ycjP_9, ugl_2, CUN46382.1, CUO12440.1, bag_1, CUO12510.1, yehU_12, pdtaR_1, lacE_3, hylB, yesO_8, ugpA_39, ycjP_46, uidA_2, ugl_4, CUO41073.1, ypdA_18, CUO41122.1, CUO41162.1, ugpA_40, malG_3, CUO69036.1, CUP45370.1, CUP45436.1, lacE_10, yehU_35, btr_17 -> Mostly uncharacterized, incl. Uncharacterised conserved protein UCP014753, and Glycosyl hydrolase, family 88
yesO_8, ugpA_39, ycjP_46, uidA_2, ugl_4, CUO41073.1, ypdA_18, CUO41122.1, CUO41162.1, ugpA_40, malG_3, CUP45370.1, CUP45436.1, lacE_10, yehU_35, btr_17 -> Mostly uncharacterized, incl. Asparagine synthase (glutamine-hydrolyzing) activity, and Uncharacterised conserved protein UCP014753
dinB_1, lexA, uvrB_1, uvrB_2, uvrB_3, kaiC, pcrA_1, uvrA_1, uvrC, uvrA_2, lexA2, recA, recX, ligA, dinB_3, yjcD -> SOS response, and UvrD/REP helicase N-terminal domain
yesO_8, ugpA_39, ycjP_46, uidA_2, ugl_4, CUO41073.1, ypdA_18, CUO41122.1, CUO41162.1, ugpA_40, malG_3 -> Mostly uncharacterized, incl. Uncharacterised conserved protein UCP014753, and Glycoside hydrolase, family 2
yesO_8, ugpA_39, ycjP_46, uidA_2, ugl_4, CUO41073.1 -> Mixed, incl. Uncharacterised conserved protein UCP014753, and Glycoside hydrolase, family 2
ypdA_18, CUO41122.1, CUO41162.1, ugpA_40, malG_3 -> Mixed, incl. Signal transduction histidine kinase, internal region, and HTH domain AraC-type, conserved site
uvrB_1, uvrB_2, uvrB_3, uvrA_1, uvrC, uvrA_2 -> Excinuclease ABC activity
CUP45370.1, CUP45436.1, lacE_10, yehU_35, btr_17 -> Mixed, incl. Asparagine synthase (glutamine-hydrolyzing) activity, and Sulfuric ester hydrolase activity
btr_3, yehU_4, yesO_2, ugpA_7, ycjP_9, ugl_2, CUN46382.1, CUO12440.1, bag_1, CUO12510.1, yehU_12, pdtaR_1, lacE_3, hylB, CUO69036.1 -> Mixed, incl. Uncharacterised conserved protein UCP014753, and Polysaccharide lyase 8
yesO_2, ugpA_7, ycjP_9, ugl_2, CUN46382.1 -> Mixed, incl. Glycosyl hydrolase, family 88, and Sulfatase, N-terminal
CUO12440.1, bag_1, CUO12510.1, yehU_12, pdtaR_1, lacE_3 -> Mixed, incl. Right handed beta helix domain, and Uncharacterised conserved protein UCP014753
CUP44580.1, ccpA_10, abfA_3, ycjP_121, ugpA_93, cycB_13 -> Mixed, incl. Alpha-L-arabinofuranosidase C-terminus, and Glycosyl hydrolases family 43
CUN38330.1, ugpA_1, ycjP_1, CUN38416.1, purR_1, malL_1, csxA_1 -> Mixed, incl. Domain of unknown function (DUF3459), and Bacterial regulatory proteins, lacI family
CUN40614.1, ycjO_2, ycjP_6, CUO75259.1, CUO75306.1, CUO75324.1, udp_3, ydjH_1, CUO75402.1, CUO75418.1, ycjP_75, ugpA_61, CUO75483.1, yicI_6, ycjP_100, malF_4, lacE_8, CUP16486.1, ypdA_26, CUP17994.1, mcpB_2, recJ, CUP18099.1, cycB_9, ugpA_77, ycjP_102, CUP18222.1, cytR_6, CUP36559.1, CUP36615.1, ugpA_88, ycjP_116, cycB_12, splB, CUP36806.1, rsmH_2, CUP36866.1, CUP36872.1 -> Mostly uncharacterized, incl. ADP-ribosylation/Crystallin J1, and Nucleoside phosphate catabolic process
CUN40614.1, ycjO_2, ycjP_6, CUO75259.1, CUO75306.1, CUO75324.1, udp_3, ydjH_1, CUO75402.1, CUO75418.1, ycjP_75, ugpA_61, CUO75483.1, yicI_6, ycjP_100, malF_4, lacE_8, CUP16486.1, ypdA_26, CUP36559.1, CUP36615.1, ugpA_88, ycjP_116, cycB_12, splB, CUP36806.1, rsmH_2, CUP36866.1, CUP36872.1 -> Mostly uncharacterized, incl. ADP-ribosylation/Crystallin J1, and Nucleoside phosphate catabolic process
CUN40614.1, ycjO_2, ycjP_6, CUO75259.1, CUO75306.1, CUO75324.1, udp_3, ydjH_1, CUO75402.1, CUO75418.1, ycjP_75, ugpA_61, CUO75483.1, yicI_6, ycjP_100, malF_4, lacE_8, CUP16486.1, ypdA_26 -> Mostly uncharacterized, incl. ADP-ribosylation/Crystallin J1, and Nucleoside 2-deoxyribosyltransferase
CUN40614.1, ycjO_2, ycjP_6, CUO75259.1, CUO75306.1, CUO75324.1, udp_3, ydjH_1, CUO75402.1, CUO75418.1, ycjP_75, ugpA_61, CUO75483.1 -> Mixed, incl. ADP-ribosylation/Crystallin J1, and Nucleoside 2-deoxyribosyltransferase
CUO75259.1, CUO75324.1, ydjH_1, CUO75402.1, CUO75418.1, ycjP_75, ugpA_61, CUO75483.1 -> Mixed, incl. ADP-ribosylation/Crystallin J1, and Nucleoside 2-deoxyribosyltransferase
yicI_6, ycjP_100, malF_4, lacE_8, CUP16486.1, ypdA_26 -> Mixed, incl. Glycosyl hydrolases family 31 , and Cache domain
CUP36559.1, CUP36615.1, ugpA_88, ycjP_116, cycB_12, splB -> Mixed, incl. S-adenosyl-L-methionine binding, and Domain of unknown function (DUF4838)
cycB_9, ugpA_77, ycjP_102, CUP18222.1, cytR_6 -> Mixed, incl. Glucosylceramidase activity, and Helix_turn _helix lactose operon repressor
CUN63276.1, ycjP_16, ugpA_13, CUN63383.1, yehU_7, btr_5, celD, CUN95827.1, xynB_1, ycjP_31, ugpA_25, malE_1, ypdA_9, ydgJ_1, CUN96082.1, CUN96111.1, CUN96147.1, CUP10723.1, CUP15546.1, CUP34902.1, CUP35033.1, yccS, CUP43494.1 -> Mostly uncharacterized, incl. alpha-L-rhamnosidase, and Cellulase, Ig-like domain
CUN63276.1, ycjP_16, ugpA_13, CUN63383.1, yehU_7, btr_5, celD, CUP10723.1, CUP15546.1, CUP34902.1, CUP35033.1, yccS, CUP43494.1 -> Mostly uncharacterized, incl. alpha-L-rhamnosidase, and Cellulase, Ig-like domain
celD, CUP10723.1, CUP15546.1, CUP35033.1, yccS, CUP43494.1 -> Mixed, incl. alpha-L-rhamnosidase, and Cellulase, Ig-like domain
CUN63276.1, ycjP_16, ugpA_13, CUN63383.1, yehU_7, btr_5 -> Mixed, incl. Melibiase, and Regulation of nitrogen utilization
dinB_1, lexA, lexA2, recA, dinB_3 -> Mutator protein, and LexA DNA binding domain
CUN95827.1, xynB_1, ycjP_31, ugpA_25, malE_1, ypdA_9, ydgJ_1, CUN96082.1, CUN96111.1, CUN96147.1 -> Mixed, incl. Beta-xylosidase, C-terminal Concanavalin A-like domain, and Phosphonate and phosphinate metabolism
ypdA_9, ydgJ_1, CUN96082.1, CUN96111.1, CUN96147.1 -> Mixed, incl. Phosphonate and phosphinate metabolism, and ROK family
CUN95827.1, xynB_1, ycjP_31, ugpA_25, malE_1 -> Mixed, incl. Beta-xylosidase, C-terminal Concanavalin A-like domain, and Regulation of nitrogen utilization
cycB_5, ugpA_37, ycjP_43, kojP_4, CUO38525.1, yvdM -> Mixed, incl. Beta-phosphoglucomutase activity, and Glycoside hydrolase family 65, C-terminal
CUO35799.1, CUO35839.1, ycjP_42, ugpA_36, yesO_6, ypdA_16, CUO35994.1, CUO36178.1, ypjC_1, CUO36250.1 -> Mixed, incl. Cation:cation antiporter activity, and Double Cache domain 1
CUO35799.1, CUO35839.1, ycjP_42, ugpA_36, yesO_6 -> Mixed, incl. Sulfatase, conserved site, and Bacterial extracellular solute-binding protein
yxeI, CUN73197.1, CUN73259.1, ugpA_16, ycjP_19, tktB_1, tktB_2, CUN73438.1, ulaG_1, ulaF_1, CUN73581.1, yesO_14, ugpA_71, ycjP_94, nag3_4, ugl_8, ulaG_2, ulaE_1, CUP03195.1 -> Mostly uncharacterized, incl. Lactone metabolic process, and Linear amide C-N hydrolases, choloylglycine hydrolase family
yxeI, CUN73197.1, CUN73259.1, ugpA_16, ycjP_19, tktB_1, tktB_2, CUN73438.1, ulaG_1, ulaF_1, CUN73581.1 -> Mostly uncharacterized, incl. Linear amide C-N hydrolases, choloylglycine hydrolase family, and Lactone metabolic process
tktB_1, tktB_2, CUN73438.1, ulaG_1, ulaF_1, CUN73581.1 -> Mixed, incl. Lactone metabolic process, and Transketolase, thiamine diphosphate binding domain
yesO_14, ugpA_71, ycjP_94, nag3_4, ugl_8 -> Mixed, incl. Glycosyl hydrolase family 3 N terminal domain, and Glycosyl Hydrolase Family 88
CUO63507.1, ycjO_20, ycjP_64, CUO63589.1, ypdA_22, CUO63639.1 -> Mixed, incl. Protein of unknown function DUF4838, and Sugar transport
CUO13670.1, CUO13703.1, ycjS_3, kojP_3, cdaR_2, CUO13845.1, ycjO_10, ycjP_36, ugpC_5, mngB_4, gtfA_2, treF, CUO14103.1, purR_4 -> Mostly uncharacterized, incl. Response to osmotic stress, and Putative sugar diacid recognition
